MapMan bin: hormone metabolism > jasmonate > synthesis-degradation > allene oxidase cyclase
Species: Physcomitrium patens
Database: MapMan bin assignment (MapMan 3, cosmoss V1.6)
Identifier: 17.7.1.4
Parent bin: hormone metabolism > jasmonate > synthesis-degradation

Genes assigned to this bin (2):
- Pp1s1_207V6.1
- Pp1s378_11V6.1
